Glycerolipid metabolism in Baryphthengus martii

Class: Lipid metabolism. Proteins placed by automatic annotation (unreviewed entries).

Member: diacylglycerol kinase (ATP) (EC 2.7.1.107). Genes: Dgki (BARMAR_R08394, A0A7K9E6H9)
  a 1,2-diacyl-sn-glycerol + ATP = a 1,2-diacyl-sn-glycero-3-phosphate + ADP + H(+) [RHEA:10272]
  1,2-di-(9Z-octadecenoyl)-sn-glycerol + ATP = 1,2-di-(9Z-octadecenoyl)-sn-glycero-3-phosphate + ADP + H(+) [RHEA:40327]
  1-octadecanoyl-2-(5Z,8Z,11Z,14Z-eicosatetraenoyl)-sn-glycerol + ATP = 1-octadecanoyl-2-(5Z,8Z,11Z,14Z-eicosatetraenoyl)-sn-glycero-3-phosphate + ADP + H(+) [RHEA:40323]
Member: diacylglycerol kinase (ATP) (EC 2.7.1.107). Genes: Dgke (BARMAR_R09238, A0A7K9ERZ2)
  a 1,2-diacyl-sn-glycerol + ATP = a 1,2-diacyl-sn-glycero-3-phosphate + ADP + H(+) [RHEA:10272]
  1,2-di-(9Z-octadecenoyl)-sn-glycerol + ATP = 1,2-di-(9Z-octadecenoyl)-sn-glycero-3-phosphate + ADP + H(+) [RHEA:40327]
  1-octadecanoyl-2-(9Z,12Z)-octadecadienoyl-sn-glycerol + ATP = 1-octadecanoyl-2-(9Z,12Z-octadecadienoyl)-sn-glycero-3-phosphate + ADP + H(+) [RHEA:40339]
  1-hexadecanoyl-2-(5Z,8Z,11Z,14Z-eicosatetraenoyl)-sn-glycerol + ATP = 1-hexadecanoyl-2-(5Z,8Z,11Z,14Z-eicosatetraenoyl)-sn-glycero-3-phosphate + ADP + H(+) [RHEA:40335]
  1-eicosanoyl-2-(5Z,8Z,11Z,14Z)-eicosatetraenoyl-sn-glycerol + ATP = 1-eicosanoyl-2-(5Z,8Z,11Z,14Z)-eicosatetraenoyl-sn-glycero-3-phosphate + ADP + H(+) [RHEA:40331]
  1,2-di-(5Z,8Z,11Z,14Z)-eicosatetraenoyl-sn-glycerol + ATP = 1,2-di-(5Z,8Z,11Z,14Z)-eicosatetraenoyl-sn-glycero-3-phosphate + ADP + H(+) [RHEA:40351]
  1,2-di-(9Z,12Z-octadecadienoyl)-sn-glycerol + ATP = 1,2-di-(9Z,12Z-octadecadienoyl)-sn-glycero-3-phosphate + ADP + H(+) [RHEA:40355]
Member: diacylglycerol kinase (ATP) (EC 2.7.1.107). Genes: Dgkd (BARMAR_R05782, A0A7K9DZI6), Dgkh (BARMAR_R06533, A0A7K9EW26)
  1,2-di-(9Z-octadecenoyl)-sn-glycerol + ATP = 1,2-di-(9Z-octadecenoyl)-sn-glycero-3-phosphate + ADP + H(+) [RHEA:40327]
  a 1,2-diacyl-sn-glycerol + ATP = a 1,2-diacyl-sn-glycero-3-phosphate + ADP + H(+) [RHEA:10272]
Member: diacylglycerol kinase (ATP) (EC 2.7.1.107); acylglycerol kinase (EC 2.7.1.94); ceramide kinase (EC 2.7.1.138). Genes: Agk (BARMAR_R04610, A0A7K9EJN7)
  1,2-di-(9Z-octadecenoyl)-sn-glycerol + ATP = 1,2-di-(9Z-octadecenoyl)-sn-glycero-3-phosphate + ADP + H(+) [RHEA:40327]
  a 1,2-diacyl-sn-glycerol + ATP = a 1,2-diacyl-sn-glycero-3-phosphate + ADP + H(+) [RHEA:10272]
  a 1-acyl-sn-glycerol + ATP = a 1-acyl-sn-glycero-3-phosphate + ADP + H(+) [RHEA:33747]
  1-(5Z,8Z,11Z,14Z-eicosatetraenoyl)-sn-glycerol + ATP = 1-(5Z,8Z,11Z,14Z-eicosatetraenoyl)-sn-glycero-3-phosphate + ADP + H(+) [RHEA:43328]
  a monoacylglycerol + ATP = a monoacyl-sn-glycero-3-phosphate + ADP + H(+) [RHEA:19293]
  an N-acylsphing-4-enine + ATP = an N-acylsphing-4-enine 1-phosphate + ADP + H(+) [RHEA:17929]
  a 2-acylglycerol + ATP = a 2-acyl-sn-glycerol 3-phosphate + ADP + H(+) [RHEA:39847]
  1-(9Z-octadecenoyl)-sn-glycerol + ATP = 1-(9Z-octadecenoyl)-sn-glycero-3-phosphate + ADP + H(+) [RHEA:41079]
  1-hexadecanoyl-sn-glycerol + ATP = 1-hexadecanoyl-sn-glycero-3-phosphate + ADP + H(+) [RHEA:43308]
  N-(hexanoyl)sphing-4-enine + ATP = N-hexanoylsphing-4-enine 1-phosphate + ADP + H(+) [RHEA:43312]
  2-(5Z,8Z,11Z,14Z-eicosatetraenoyl)-glycerol + ATP = 2-(5Z,8Z,11Z,14Z-eicosatetraenoyl)-sn-glycero-3-phosphate + ADP + H(+) [RHEA:43316]
Member: diacylglycerol kinase (ATP) (EC 2.7.1.107). Genes: Dgkb (BARMAR_R09403, A0A7K9E382)
  1,2-di-(9Z-octadecenoyl)-sn-glycerol + ATP = 1,2-di-(9Z-octadecenoyl)-sn-glycero-3-phosphate + ADP + H(+) [RHEA:40327]
  a 1,2-diacyl-sn-glycerol + ATP = a 1,2-diacyl-sn-glycero-3-phosphate + ADP + H(+) [RHEA:10272]
  1-octadecanoyl-2-(5Z,8Z,11Z,14Z-eicosatetraenoyl)-sn-glycerol + ATP = 1-octadecanoyl-2-(5Z,8Z,11Z,14Z-eicosatetraenoyl)-sn-glycero-3-phosphate + ADP + H(+) [RHEA:40323]
  1,2-didecanoyl-sn-glycerol + ATP = 1,2-didecanoyl-sn-glycero-3-phosphate + ADP + H(+) [RHEA:43428]
Member: diacylglycerol kinase (ATP) (EC 2.7.1.107); alkylglycerol kinase (EC 2.7.1.93). Genes: Dgkz (BARMAR_R08006, A0A7K9E8R5)
  1,2-di-(9Z-octadecenoyl)-sn-glycerol + ATP = 1,2-di-(9Z-octadecenoyl)-sn-glycero-3-phosphate + ADP + H(+) [RHEA:40327]
  a 1,2-diacyl-sn-glycerol + ATP = a 1,2-diacyl-sn-glycero-3-phosphate + ADP + H(+) [RHEA:10272]
  1-octadecanoyl-2-(5Z,8Z,11Z,14Z-eicosatetraenoyl)-sn-glycerol + ATP = 1-octadecanoyl-2-(5Z,8Z,11Z,14Z-eicosatetraenoyl)-sn-glycero-3-phosphate + ADP + H(+) [RHEA:40323]
  1,2-didecanoyl-sn-glycerol + ATP = 1,2-didecanoyl-sn-glycero-3-phosphate + ADP + H(+) [RHEA:43428]
  1-O-alkyl-2-acyl-sn-glycerol + ATP = 1-O-alkyl-2-acyl-sn-glycero-3-phosphate + ADP + H(+) [RHEA:44072]
  a 1-O-alkyl-sn-glycerol + ATP = a 1-O-alkyl-sn-glycero-3-phosphate + ADP + H(+) [RHEA:16937]
  1-O-hexadecyl-2-acetyl-sn-glycerol + ATP = 1-O-hexadecyl-2-acetyl-sn-glycero-3-phosphate + ADP + H(+) [RHEA:41676]
  1-O-hexadecyl-sn-glycerol + ATP = 1-O-hexadecyl-sn-glycero-3-phosphate + ADP + H(+) [RHEA:41672]
  1-O-hexadecyl-2-(5Z,8Z,11Z,14Z-eicosatetraenoyl)-sn-glycerol + ATP = 1-O-hexadecyl-2-(5Z,8Z,11Z,14Z-eicosatetraenoyl)-sn-glycero-3-phosphate + ADP + H(+) [RHEA:40403]
  1-hexadecanoyl-2-(9Z-octadecenoyl)-sn-glycerol + ATP = 1-hexadecanoyl-2-(9Z-octadecenoyl)-sn-glycero-3-phosphate + ADP + H(+) [RHEA:43416]
  1-O-hexadecyl-2-(9Z-octadecenoyl)-sn-glycerol + ATP = 1-O-hexadecyl-2-(9Z-octadecenoyl)-sn-glycero-3-phosphate + ADP + H(+) [RHEA:40407]
  1-hexadecanoyl-2-(5Z,8Z,11Z,14Z-eicosatetraenoyl)-sn-glycerol + ATP = 1-hexadecanoyl-2-(5Z,8Z,11Z,14Z-eicosatetraenoyl)-sn-glycero-3-phosphate + ADP + H(+) [RHEA:40335]
  1,2-di-(5Z,8Z,11Z,14Z)-eicosatetraenoyl-sn-glycerol + ATP = 1,2-di-(5Z,8Z,11Z,14Z)-eicosatetraenoyl-sn-glycero-3-phosphate + ADP + H(+) [RHEA:40351]
  1-eicosanoyl-2-(5Z,8Z,11Z,14Z)-eicosatetraenoyl-sn-glycerol + ATP = 1-eicosanoyl-2-(5Z,8Z,11Z,14Z)-eicosatetraenoyl-sn-glycero-3-phosphate + ADP + H(+) [RHEA:40331]
  1-octadecanoyl-2-(9Z-octadecenoyl)-sn-glycerol + ATP = 1-octadecanoyl-2-(9Z-octadecenoyl)-sn-glycero-3-phosphate + ADP + H(+) [RHEA:43424]
  1-(9Z-octadecenoyl)-2-hexadecanoyl-sn-glycerol + ATP = 1-(9Z)-octadecenoyl-2-hexadecanoyl-sn-glycero-3-phosphate + ADP + H(+) [RHEA:43420]
  1,2-ditetradecanoyl-sn-glycerol + ATP = 1,2-ditetradecanoyl-sn-glycero-3-phosphate + ADP + H(+) [RHEA:43444]
  1-octadecanoyl-2-(4Z,7Z,10Z,13Z,16Z,19Z-docosahexaenoyl)-sn-glycerol + ATP = 1-octadecanoyl-2-(4Z,7Z,10Z,13Z,16Z,19Z-docosahexaenoyl)-sn-glycero-3-phosphate + ADP + H(+) [RHEA:40359]
